Vesicle trafficking > exocytic trafficking > Exocyst complex > component SEC8
Marchantia polymorpha, MapMan bin assignment (MapMan store resource 538)

Identifier: 22.4.1.5
Parent bin: Vesicle trafficking > exocytic trafficking > Exocyst complex

Genes assigned to this bin (1):
- mapoly0170s0008
